Protein glycosylation in Campylobacter mucosalis CCUG 21559

Class: Protein modification. Proteins placed by automatic annotation (unreviewed entries).

Other members. Genes: pglB (CMUC_0721, A0A6G5QFR7)
